Organism: Sorghum bicolor
Source: MapMan bin assignment (PLAZA 5.0)

Genes assigned to this bin (2):
- LOC8067895 (ferredoxin--NADP reductase, leaf isozyme, chloroplastic)
- LOC8077380 (ferredoxin--NADP reductase, leaf isozyme, chloroplastic)

MapMan bin: Photosynthesis > photophosphorylation > linear electron flow > ferredoxin-NADP reductase (FNR) activity > ferredoxin-NADP oxidoreductase
Identifier: 1.1.5.2.1
Parent bin: Photosynthesis > photophosphorylation > linear electron flow > ferredoxin-NADP reductase (FNR) activity
